L-valine degradation in Poecilia reticulata

Class: Amino-acid degradation. Proteins placed by automatic annotation (unreviewed entries).

Member: 3-hydroxyisobutyrate dehydrogenase (EC 1.1.1.31). Genes: ENSPREG00000001412.1 (A0A3P9MX70), ENSPREG00000021657.1 (A0A3P9QDZ2)
  3-hydroxy-2-methylpropanoate + NAD(+) = 2-methyl-3-oxopropanoate + NADH + H(+) [RHEA:17681]
Member: 3-hydroxyisobutyryl-CoA hydrolase (EC 3.1.2.4). Genes: ENSPREG00000000941.1 (A0A3P9MV49)
  3-hydroxy-2-methylpropanoyl-CoA + H2O = 3-hydroxy-2-methylpropanoate + CoA + H(+) [RHEA:20888]
